Organism: Sorghum bicolor
Source: MapMan bin assignment (PLAZA 5.0)

Genes assigned to this bin (1):
- LOC8077550 (protein NLP3)

MapMan bin: Nutrient uptake > nitrogen assimilation > nitrate uptake system > nitrate-CPK-NLP signalling network > transcription factor (NLP6/7)
Identifier: 25.1.2.4.2
Parent bin: Nutrient uptake > nitrogen assimilation > nitrate uptake system > nitrate-CPK-NLP signalling network
